Organism: Medicago truncatula
Source: MapMan bin assignment (PLAZA 5.0)

2-isopropylmalate synthase (1):
Medtr1g116500

Isopropylmalate isomerase heterodimer (3):
Medtr1g045750, Medtr1g073200, Medtr4g011180

3-isopropylmalate dehydrogenase (1):
Medtr2g104610

MapMan bin: Amino acid metabolism > biosynthesis > pyruvate family > pyruvate-derived amino acids > leucine
Identifier: 4.1.3.2.5
Parent bin: Amino acid metabolism > biosynthesis > pyruvate family > pyruvate-derived amino acids
Child terms with annotated genes: Amino acid metabolism > biosynthesis > pyruvate family > pyruvate-derived amino acids > leucine > 2-isopropylmalate synthase (1); Amino acid metabolism > biosynthesis > pyruvate family > pyruvate-derived amino acids > leucine > isopropylmalate isomerase heterodimer (3); Amino acid metabolism > biosynthesis > pyruvate family > pyruvate-derived amino acids > leucine > 3-isopropylmalate dehydrogenase (1)
